# Protein homeostasis > protein quality control > cytosolic  Hsp70 chaperone system

Organism: Chara braunii
Source: MapMan bin assignment (PLAZA 5.0)

Protein homeostasis > protein quality control > cytosolic  Hsp70 chaperone system > chaperone (Hsp70) (8):
CBR_g17116, CBR_g23785, CBR_g23847, CBR_g31846, CBR_g32469, CBR_g8708, CBR_g8918, CBR_g8919

Protein homeostasis > protein quality control > cytosolic  Hsp70 chaperone system > co-chaperone (Hsp40) (3):
CBR_g18990, CBR_g36384, CBR_g50001

Protein homeostasis > protein quality control > cytosolic  Hsp70 chaperone system > nucleotide exchange factor (FES1) (1):
CBR_g66724

Identifier: 19.1.5
Parent bin: Protein homeostasis > protein quality control
Child terms with annotated genes: Protein homeostasis > protein quality control > cytosolic  Hsp70 chaperone system > chaperone (Hsp70) (8); Protein homeostasis > protein quality control > cytosolic  Hsp70 chaperone system > co-chaperone (Hsp40) (3); Protein homeostasis > protein quality control > cytosolic  Hsp70 chaperone system > nucleotide exchange factor (FES1) (1)
